FAD biosynthesis in Devosia riboflavina

Class: Cofactor biosynthesis. Proteins placed by automatic annotation (unreviewed entries).

Sub-pathway: FAD from FMN
Step 1 of 1: FAD synthase (EC 2.7.7.2); riboflavin kinase (EC 2.7.1.26). Genes: JP75_13340 (A0A087M1G5)
  FMN + ATP + H(+) = FAD + diphosphate [RHEA:17237]
  riboflavin + ATP = FMN + ADP + H(+) [RHEA:14357]
